One subsystem of EMBL GEMs Gorillibacterium massiliense G5, a genome-scale metabolic model of Gorillibacterium massiliense G5: 15 reactions and 20 genes.
The model file names no subsystems; reactions are grouped by the subsystem or pathway that their identifiers have in BiGG, VMH, KEGG or MetaCyc, so a group may be only a fragment of its pathway.

reaction | equation | compartment | EC | gene rule | PMID
Acetylornithine transaminase | N2-Acetyl-L-ornithine + 2-Oxoglutarate <-> N-Acetyl-L-glutamate 5-semialdehyde + L-Glutamate | cytosol | 2.6.1.11 | WP_040952432.1 or WP_040952437.1 | -
N-acetyl-g-glutamyl-phosphate reductase | N-Acetyl-L-glutamate 5-semialdehyde + NADP+ + Phosphate <-> N-Acetyl-L-glutamyl 5-phosphate + H+ + NADPH | cytosol | 1.2.1.38 | WP_040950499.1 or WP_040952456.1 | -
N-acetylglutamate synthase | Acetyl-CoA + L-Glutamate -> N-Acetyl-L-glutamate + CoA + H+ | cytosol | 2.3.1.1 | WP_040948330.1 or WP_040952430.1 | -
Acetylglutamate kinase | N-Acetyl-L-glutamate + ATP -> N-Acetyl-L-glutamyl 5-phosphate + ADP | cytosol | 2.7.2.8 | WP_040952431.1 | -
Glutamate 5-kinase | ATP + L-Glutamate -> ADP + L-Glutamate 5-phosphate | cytosol | 2.7.2.11 | WP_040951132.1 | -
Glutamate-5-semialdehyde dehydrogenase | L-Glutamate 5-phosphate + H+ + NADPH -> L-Glutamate 5-semialdehyde + NADP+ + Phosphate | cytosol | 1.2.1.41 | WP_040951133.1 | -
L-glutamate 5-semialdehyde dehydratase (spontaneous) | L-Glutamate 5-semialdehyde -> 1-Pyrroline-5-carboxylate + H+ + H2O | cytosol | - | none (spontaneous) | -
Pyrroline-5-carboxylate reductase | 1-Pyrroline-5-carboxylate + 2 H+ + NADPH -> NADP+ + L-Proline | cytosol | 1.5.1.2 | WP_040948309.1 or WP_040951134.1 | -
Carbamoyl-phosphate synthase (glutamine-hydrolysing) | 2 ATP + L-Glutamine + H2O + Bicarbonate -> 2 ADP + Carbamoyl phosphate + L-Glutamate + 2 H+ + Phosphate | cytosol | 6.3.5.5 | WP_040948468.1 and WP_040948469.1 | -
Ornithine carbamoyltransferase | Carbamoyl phosphate + Ornithine <-> L-Citrulline + H+ + Phosphate | cytosol | 2.1.3.3 | WP_040952433.1 | -
Argininosuccinate synthase | L-Aspartate + ATP + L-Citrulline -> AMP + N(omega)-(L-Arginino)succinate + H+ + Diphosphate | cytosol | 6.3.4.5 | WP_040952434.1 or WP_052339681.1 | -
Argininosuccinate lyase | N(omega)-(L-Arginino)succinate <-> L-Arginine + Fumarate | cytosol | 4.3.2.1 | WP_040952435.1 or WP_052339681.1 | -
Arginine decarboxylase | L-Arginine + H+ -> Agmatine + CO2 | cytosol | 4.1.1.19 | WP_040953023.1 or WP_081756641.1 | -
Ornithine cyclodeaminase | Ornithine -> Ammonium + L-Proline | cytosol | 4.3.1.12 | WP_040950849.1 | -
Ornithine Decarboxylase | H+ + Ornithine -> CO2 + Putrescine | cytosol | 4.1.1.17 | WP_040953023.1 | -

Subsystem: Arginine and proline metabolism